A KEGG organism pathway
Organism: Ehrlichia canis (Prokaryotes > Bacteria > Alphaproteobacteria > Ehrlichia)
The steps and any description are KEGG's general ones. This genome's genes are matched to them by orthology.

Genes
  Ecaj_0169: DNA-directed RNA polymerase subunit beta [K03043; EC 2.7.7.6]
  Ecaj_0170: DNA-directed RNA polymerase subunit beta' [K03046; EC 2.7.7.6]
  Ecaj_0589: DNA-directed RNA polymerase subunit alpha [K03040; EC 2.7.7.6]
  Ecaj_0280: DNA-directed RNA polymerase subunit omega [K03060; EC 2.7.7.6]

This pathway is RNA polymerase - Ehrlichia canis.
KEGG pathway ecn03020
Class: Genetic Information Processing > Transcription
